XMP biosynthesis via salvage pathway in Sulfitobacter guttiformis

Class: Purine metabolism. Proteins placed by automatic annotation (unreviewed entries).

Sub-pathway: XMP from xanthine
Step 1 of 1: xanthine phosphoribosyltransferase (EC 2.4.2.22); hypoxanthine phosphoribosyltransferase (EC 2.4.2.8). Genes: gpt (C8N30_0130, A0A420DMX1)
  XMP + diphosphate = xanthine + 5-phospho-alpha-D-ribose 1-diphosphate [RHEA:10800]
  IMP + diphosphate = hypoxanthine + 5-phospho-alpha-D-ribose 1-diphosphate [RHEA:17973]
  GMP + diphosphate = guanine + 5-phospho-alpha-D-ribose 1-diphosphate [RHEA:25424]
